A KEGG organism pathway
Organism: Pan paniscus (bonobo) (Eukaryotes > Animals > Mammals > Primates) (part 1 of 2)
The steps and any description are KEGG's general ones. This genome's genes are matched to them by orthology.

Interactions and regulation (reference wiring, genes placed by orthology):
* Key: -> activation, -| inhibition, => induced expression, =| repressed expression, --- binding, -+- dissociation, ..> indirect effect, -/- lost interaction, ... state change.
* APAF1 -> CASP9
* CASP9 -> CASP3
* CASP1/100985633 [CASP1] -> BID
* TARDBP -| ND1 group (ND1, ND2, ND3, ND4, ND4L, ND5, ND6, NDUFV1, NDUFV2, NDUFV3, NDUFA1, NDUFA2, NDUFA3, COXFA4, COXFA4L2, NDUFA5, NDUFA6, NDUFA7, NDUFA8, NDUFA9, NDUFA10, NDUFAB1, NDUFA11, NDUFA12, NDUFA13, NDUFB1, NDUFB2, NDUFB3, NDUFB4, NDUFB5, NDUFB6, NDUFB7, NDUFB8, NDUFB9, NDUFB10, NDUFB11, NDUFS1, NDUFS2, NDUFS3, NDUFS4, NDUFS5, NDUFS6, NDUFS7, NDUFS8, NDUFC1, NDUFC2, 100967281 [NDUFA3], 117975638 [NDUFA3], 117976149 [NDUFA3], 100989383 [NDUFA4], 112437441 [NDUFA4], 112439274 [NDUFA4], 112441207 [NDUFA4], 117977686 [NDUFA4], 117977738 [NDUFA4], 117977739 [NDUFA4], 100989931 [NDUFAB1], 134730600 [NDUFAB1], 117979653 [NDUFB1], 134729960 [NDUFB1], 100995161 [NDUFB3], 100991048 [NDUFB4], 100976767 [NDUFB9], 106633976 [NDUFS5])
* BCL2L1 -/- CYCS group (CYCS, 100969626 [CYC], 103785895 [CYC], 106634335 [CYC], 106634558 [CYC], 106635123 [CYC], 106635415 [CYC], 117975808 [CYC], 117976221 [CYC], 117981750 [CYC], 129397948 [CYC])
* CYCS group -> CASP9
* BAX -> CYCS group (indirect effect)
* BAD -> CYCS group (indirect effect)
* BCL2 --- SOD1/100989293 [SOD1]
* SOD1/100989293 [SOD1] -> Superoxide/Hydrogen peroxide/Peroxynitrite
* SOD1/100989293 [SOD1] -| BCL2; TOMM40/TOMM40L/100979003 [TOM40]; VDAC1/100982601 [VDAC1]
* SOD1/100989293 [SOD1] -| SDHA group (SDHA, SDHB, SDHC, SDHD, 100979967 [SDHA], 100992849 [SDHD], 117979961 [SDHD], 117979963 [SDHD], 134728361 [SDHD]); COX3 group (COX3, COX1, COX2, COX4I1, COX4I2, COX5A, COX5B, COX6A2, COX6A1, COX6B1, COX6B2, COX6C, COX7A2L, COX7A1, COX7A2, COX7B2, COX7B, COX7C, COX8C, COX8A, 100992865 [COX4], 100975216 [COX6A], 117979879 [COX7A], 117976096 [COX7B], 117977251 [COX7B], 112436905 [COX7C], 112441004 [COX7C], 134731223 [COX7C]) (indirect effect)
* Superoxide/Hydrogen peroxide/Peroxynitrite -| SLC1A2
* BCL2 -/- CYCS group
* ALS2 --- RAC1/100989777 [RAC1]
* ALS2 -/- RAB5A
* NOS2 -> Nitric oxide
* PINK1 -> PRKN
* the complex of TBK1 + TANK -> SMCR8 (phosphorylation)
* the complex of TBK1 + TANK -/- OPTN; SQSTM1
* SQSTM1 -/- MAP1LC3B group (MAP1LC3B, MAP1LC3A, MAP1LC3B2, MAP1LC3C, 100967901 [MAP1LC], 100994071 [MAP1LC])
* OPTN -/- MAP1LC3B group
* MTOR -| the complex of ULK1/ULK2 + ATG13 + RB1CC1 + ATG101 (phosphorylation)
* the complex of C9orf72 + WDR41 + SMCR8 -> RAB8A/RAB39B
* RAB1A -/- C9orf72
* C9orf72 -/- the complex of ULK1/ULK2 + ATG13 + RB1CC1 + ATG101
* AMBRA1 -> the complex of BECN1/BECN2 + PIK3R4 + NRBF2 + PIK3C3 + ATG14 (phosphorylation)
* the complex of BECN1/BECN2 + PIK3R4 + NRBF2 + PIK3C3 + ATG14 -> 1-Phosphatidyl-1D-myo-inositol 3-phosphate
* 1-Phosphatidyl-1D-myo-inositol 3-phosphate -> WIPI1/WIPI2
* ATG2A/ATG2B --- WIPI1/WIPI2
* SOD1/100989293 [SOD1] -| the complex of PSMA6 group (PSMA6, PSMA2, PSMA4, PSMA7, PSMA8, PSMA5, PSMA1, PSMA3, PSMB6, PSMB7, PSMB3, PSMB2, PSMB5, PSMB1, PSMB4, 100972189 [PSMA6], 129394605 [PSMA5], 129398193 [PSMA5], 100972843 [PSMB3]) + PSMC2 group (PSMC2, PSMC1, PSMC4, PSMC6, PSMC3, PSMC5, PSMD2, PSMD1, PSMD3, PSMD9, PSMD12, PSMD11, PSMD6, PSMD7, PSMD13, PSMD4, PSMD14, PSMD8, ADRM1, SEM1, 100970738 [PSMC1], 100995677 [PSMC6], 117981154 [PSMD4], 129397875 [SHFM1]) (phosphorylation)
* SOD1/100989293 [SOD1] -/- PPP3CB group (PPP3CB, PPP3CC, PPP3CA, PPP3R2, PPP3R1)
* SOD1/100989293 [SOD1] -| DERL1
* PPP3CB group -/- TARDBP
* TARDBP -| the complex of PSMA6 group + PSMC2 group (indirect effect)
* the complex of ULK1/ULK2 + ATG13 + ATG101 -> the complex of BECN1/BECN2 + PIK3R4 + NRBF2 + PIK3C3 + ATG14 (phosphorylation)
* NCBP1 --- RNA
* NXF3 group (NXF3, NXF1, 100978865 [NXF], 100985902 [NXF], 129395270 [NXF], 129395341 [NXF]) --- RNA
* ALYREF --- RNA
* NXT1/NXT2 --- RNA
* SRSF3/SRSF7 --- RNA
* the complex of PRKN + HDAC6 -> TARDBP (ubiquitination)
* TARDBP -/- RNA
* FUS -/- RNA
* ATXN2/ATXN2L -/- RNA
* HNRNPA1 group (HNRNPA1, HNRNPA3, HNRNPA1L2, HNRNPA2B1, 100969159 [HNRNPA1_3], 100972823 [HNRNPA1_3], 100975425 [HNRNPA1_3], 100978929 [HNRNPA1_3], 100981230 [HNRNPA1_3], 100990297 [HNRNPA1_3], 100991815 [HNRNPA1_3], 100995391 [HNRNPA1_3], 100996041 [HNRNPA1_3], 106635036 [HNRNPA1_3]) -/- RNA
* L-Glutamate -> GRIA1 group (GRIA1, GRIA2, GRIN1, GRIN2A, GRIN2B, GRIN2C, GRIN2D)
* SOD1/100989293 [SOD1] -| HSPA5 (phosphorylation)
* HSPA5 -| ATF6; ERN1; EIF2AK3 (phosphorylation)
* ERN1 -> XBP1; TRAF2
* TRAF2 -> MAP3K5; 100991705 [CASP12]
* ATF6 => DDIT3
* EIF2AK3 -> EIF2S1
* EIF2S1 -> ATF4/100980724 [ATF4]
* ATF4/100980724 [ATF4] => DDIT3
* CHCHD10 -/- TARDBP
* VAPB -| ATF6 (phosphorylation)
* TNF -> TNFRSF1A/TNFRSF1B
* TNFRSF1A/TNFRSF1B -> DAXX
* DAXX -> MAP3K5
* MAP3K5 -> 100975020 [MAP2K3]/117978302 [MAP2K3]; MAP2K6 (phosphorylation)
* MAP2K6 -> MAPK11 group (MAPK11, MAPK12, MAPK13, MAPK14) (phosphorylation)
* MAPK11 group phosphorylates NEFL, NEFM and NEFH
* NEFH -| KIF5C group (KIF5C, KIF5A, KIF5B, KLC1, KLC4, KLC3, 100990116 [KLC])
* NEFM -| KIF5C group
* NEFL -| KIF5C group
* 100975020 [MAP2K3]/117978302 [MAP2K3] -> MAPK11 group (phosphorylation)
* NOS1 -> Nitric oxide
* NRG1 group (NRG1, NRG2, NRG3, NRG4) -/- ERBB4
* Copper -> SOD1/100989293 [SOD1]
* SOD1/100989293 [SOD1] -> Hydrogen peroxide
* GPX7 group (GPX7, GPX8, GPX2, GPX3, GPX5, GPX6, GPX1) -> H2O
* CAT -> H2O
* SOD1/100989293 [SOD1] -> Hydroxyl radical
* Hydroxyl radical -| NEFL; NEFM; NEFH
* SOD1/100989293 [SOD1] -| NEFL
* PRPH --- NEFL; NEFM; NEFH
* SOD1/100989293 [SOD1] -| the complex of HAP1 + DCTN1 group (DCTN1, DCTN2, DCTN3, DCTN4, DCTN5, DCTN6, ACTR1B, ACTR1A, ACTR10, 103787109 [DCTN5]) + DNAH8 group (DNAH8, DNAH3, DNAH2, DNAH10, DNAH11, DNAH5, DNAH7, DNAH17, DNAH6, DNAH1, DNAH12, DNAH9, DNALI1, DNAI1, DNAI2, DNAL1, DNAL4)

Genes:
* 100979967: succinate dehydrogenase (ubiquinone) flavoprotein subunit [K00234; EC 1.3.5.1]
* SDHA (100987473): succinate dehydrogenase [ubiquinone] flavoprotein subunit, mitochondrial isoform X1 [K00234; EC 1.3.5.1]
* SDHA (134730342): succinate dehydrogenase [ubiquinone] flavoprotein subunit, mitochondrial isoform X1 [K00234; EC 1.3.5.1]
* SDHB (100989574): succinate dehydrogenase [ubiquinone] iron-sulfur subunit, mitochondrial isoform X2 [K00235; EC 1.3.5.1]
* SDHC (100974183): succinate dehydrogenase cytochrome b560 subunit, mitochondrial isoform X1 [K00236]
* SDHD (100975025): succinate dehydrogenase [ubiquinone] cytochrome b small subunit, mitochondrial isoform X1 [K00237]
* 100992849: succinate dehydrogenase (ubiquinone) membrane anchor subunit [K00237]
* 117979961: succinate dehydrogenase (ubiquinone) membrane anchor subunit [K00237]
* 117979963: succinate dehydrogenase [ubiquinone] cytochrome b small subunit, mitochondrial-like [K00237]
* 134728361: succinate dehydrogenase (ubiquinone) membrane anchor subunit [K00237]
* UQCRFS1 (100974890): cytochrome b-c1 complex subunit Rieske, mitochondrial [K00411; EC 7.1.1.8]
* 100982513: ubiquinol-cytochrome c reductase iron-sulfur subunit [K00411; EC 7.1.1.8]
* 117977402: LOW QUALITY PROTEIN: cytochrome b-c1 complex subunit Rieske, mitochondrial-like [K00411; EC 7.1.1.8]
* CYTB (807882): cytochrome b [K00412]
* CYC1 (100995886): cytochrome c1, heme protein, mitochondrial isoform X1 [K00413]
* UQCRC1 (100977575): cytochrome b-c1 complex subunit 1, mitochondrial [K00414]
* UQCRC2 (100972888): cytochrome b-c1 complex subunit 2, mitochondrial [K00415]
* 100973130: cytochrome b-c1 complex subunit 6, mitochondrial-like [K00416]
* UQCRH (100984974): cytochrome b-c1 complex subunit 6, mitochondrial isoform X1 [K00416]
* UQCRHL (100990186): cytochrome b-c1 complex subunit 6, mitochondrial [K00416]
* UQCRB (100985683): cytochrome b-c1 complex subunit 7 [K00417]
* 100992200: cytochrome b-c1 complex subunit 7-like [K00417]
* UQCRQ (100987427): cytochrome b-c1 complex subunit 8 [K00418]
* UQCR10 (100968432): cytochrome b-c1 complex subunit 9 isoform X1 [K00419]
* 100991862: cytochrome b-c1 complex subunit 9-like [K00419]
* UQCR11 (100970584): cytochrome b-c1 complex subunit 10 [K00420]
* GPX7 (100967764): glutathione peroxidase 7 [K00432; EC 1.11.1.9]
* GPX8 (100984958): probable glutathione peroxidase 8 isoform X1 [K00432; EC 1.11.1.9]
* GPX2 (100993851): glutathione peroxidase 2 [K00432; EC 1.11.1.9]
* GPX3 (100995142): glutathione peroxidase 3 [K00432; EC 1.11.1.9]
* GPX5 (100995148): LOW QUALITY PROTEIN: epididymal secretory glutathione peroxidase [K00432; EC 1.11.1.9]
* GPX6 (100995495): glutathione peroxidase 6 [K00432; EC 1.11.1.9]
* GPX1 (100995983): glutathione peroxidase 1 isoform X1 [K00432; EC 1.11.1.9]
* PIK3C3 (100975178): phosphatidylinositol 3-kinase catalytic subunit type 3 isoform X1 [K00914; EC 2.7.1.137]
* 100985633: LOW QUALITY PROTEIN: caspase-1 [K01370; EC 3.4.22.36]
* CASP1 (100986637): caspase-1 isoform X1 [K01370; EC 3.4.22.36]
* APAF1 (100995524): apoptotic protease-activating factor 1 isoform X1 [K02084]
* ATP8 (807876): ATP synthase F0 subunit 8 [K02125]
* ATP6 (807880): ATP synthase F0 subunit 6 [K02126]
* 100971737: ATP synthase F(0) complex subunit B1, mitochondrial [K02127]
* ATP5PB (100979550): ATP synthase F(0) complex subunit B1, mitochondrial [K02127]
* 100995709: F-type H+-transporting ATPase subunit b [K02127]
* ATP5MC1 (100970382): ATP synthase F(0) complex subunit C1, mitochondrial [K02128]
* ATP5MC2 (100980736): ATP synthase F(0) complex subunit C2, mitochondrial isoform X1 [K02128]
* ATP5MC3 (100984833): ATP synthase F(0) complex subunit C3, mitochondrial [K02128]
* 100993691: ATP synthase F(0) complex subunit C2, mitochondrial-like [K02128]
* 100994408: ATP synthase F(0) complex subunit C1, mitochondrial-like [K02128]
* 117975655: ATP synthase F(0) complex subunit C1, mitochondrial-like [K02128]
* 117979430: ATP synthase F(0) complex subunit C2, mitochondrial-like [K02128]
* ATP5PF (100969302): ATP synthase-coupling factor 6, mitochondrial isoform X1 [K02131]
* ATP5F1A (100968448): ATP synthase subunit alpha, mitochondrial [K02132]
* ATP5F1B (100968407): ATP synthase subunit beta, mitochondrial isoform X1 [K02133; EC 7.1.2.2]
* ATP5F1D (100994478): ATP synthase subunit delta, mitochondrial [K02134]
* ATP5F1E (100979899): ATP synthase subunit epsilon, mitochondrial [K02135]
* 117975522: ATP synthase subunit epsilon-like protein, mitochondrial [K02135]
* 134728860: F-type H+-transporting ATPase subunit epsilon [K02135]
* ATP5F1C (100970277): ATP synthase subunit gamma, mitochondrial isoform X1 [K02136]
* ATP5PO (100993404): ATP synthase subunit O, mitochondrial [K02137]
* ATP5PD (100971313): ATP synthase subunit d, mitochondrial [K02138]
* 100996147: ATP synthase subunit d, mitochondrial-like [K02138]
* BAD (100988665): bcl2-associated agonist of cell death [K02158]
* BAX (100991820): apoptosis regulator BAX isoform X3 [K02159]
* BCL2 (100992951): apoptosis regulator Bcl-2 [K02161]
* CASP3 (100974934): caspase-3 isoform X1 [K02187; EC 3.4.22.56]
* COX1 (807872): cytochrome c oxidase subunit I [K02256; EC 7.1.1.9]
* COX2 (807874): cytochrome c oxidase subunit II [K02261]
* COX3 (807877): cytochrome c oxidase subunit III [K02262]
* COX4I1 (100969890): cytochrome c oxidase subunit 4 isoform 1, mitochondrial isoform X2 [K02263]
* COX4I2 (100980404): cytochrome c oxidase subunit 4 isoform 2, mitochondrial isoform X1 [K02263]
* 100992865: LOW QUALITY PROTEIN: cytochrome c oxidase subunit 4 isoform 1, mitochondrial-like [K02263]
* COX5A (100988094): cytochrome c oxidase subunit 5A, mitochondrial [K02264]
* COX5B (100972878): cytochrome c oxidase subunit 5B, mitochondrial [K02265]
* COX6A2 (100974033): cytochrome c oxidase subunit 6A2, mitochondrial [K02266]
* 100975216: cytochrome c oxidase subunit 6A1, mitochondrial-like [K02266]
* COX6A1 (103783978): cytochrome c oxidase subunit 6A1, mitochondrial [K02266]
* COX6B1 (100972703): cytochrome c oxidase subunit 6B1 [K02267]
* COX6B2 (100983343): cytochrome c oxidase subunit 6B2 [K02267]
* COX6C (100994763): cytochrome c oxidase subunit 6C [K02268]
* COX7A2L (100968761): cytochrome c oxidase subunit 7A-related protein, mitochondrial [K02270]
* COX7A1 (100973061): cytochrome c oxidase subunit 7A1, mitochondrial [K02270]
* COX7A2 (100981677): cytochrome c oxidase subunit 7A2, mitochondrial [K02270]
* 117979879: putative cytochrome c oxidase subunit 7A3, mitochondrial [K02270]
* COX7B2 (100982199): cytochrome c oxidase subunit 7B2, mitochondrial [K02271]
* COX7B (100986707): cytochrome c oxidase subunit 7B, mitochondrial isoform X2 [K02271]
* 117976096: cytochrome c oxidase subunit 7B, mitochondrial-like [K02271]
* 117977251: cytochrome c oxidase subunit 7B, mitochondrial-like [K02271]
* COX7C (100979972): cytochrome c oxidase subunit 7C, mitochondrial [K02272]
* 112436905: cytochrome c oxidase subunit 7C, mitochondrial-like [K02272]
* 112441004: cytochrome c oxidase subunit 7C, mitochondrial-like [K02272]
* 134731223: cytochrome c oxidase subunit 7c [K02272]
* COX8C (100984553): cytochrome c oxidase subunit 8C, mitochondrial [K02273]
* COX8A (103783322): cytochrome c oxidase subunit 8A, mitochondrial [K02273]
* DAXX (100988849): death-associated protein 6 [K02308]
* PSMA1 (100972266): proteasome subunit alpha type-1 isoform X2 [K02725; EC 3.4.25.1]
* PSMA2 (100981250): proteasome subunit alpha type-2 [K02726; EC 3.4.25.1]
* PSMA3 (100979242): proteasome subunit alpha type-3 [K02727; EC 3.4.25.1]
* PSMA4 (100990602): proteasome subunit alpha type-4 isoform X1 [K02728; EC 3.4.25.1]
* PSMA5 (100972383): proteasome subunit alpha type-5 isoform X1 [K02729; EC 3.4.25.1]
* 129394605: 20S proteasome subunit alpha 5 [K02729; EC 3.4.25.1]
* 129398193: 20S proteasome subunit alpha 5 [K02729; EC 3.4.25.1]
* 100972189: LOW QUALITY PROTEIN: proteasome subunit alpha type-6-like [K02730; EC 3.4.25.1]
* PSMA6 (100988484): proteasome subunit alpha type-6 isoform X1 [K02730; EC 3.4.25.1]
* PSMA7 (100970735): proteasome subunit alpha type-7 [K02731; EC 3.4.25.1]
* PSMA8 (100973045): proteasome subunit alpha-type 8 isoform X2 [K02731; EC 3.4.25.1]
* PSMB1 (100977823): proteasome subunit beta type-1 [K02732; EC 3.4.25.1]
* PSMB2 (100995258): proteasome subunit beta type-2 [K02734; EC 3.4.25.1]
* PSMB3 (100969694): proteasome subunit beta type-3 [K02735; EC 3.4.25.1]
* 100972843: proteasome subunit beta type-3-like [K02735; EC 3.4.25.1]
* PSMB4 (100990503): proteasome subunit beta type-4 [K02736; EC 3.4.25.1]
* PSMB5 (100988289): proteasome subunit beta type-5 isoform X1 [K02737; EC 3.4.25.1]
* PSMB6 (100985958): proteasome subunit beta type-6 isoform X1 [K02738; EC 3.4.25.1]
* PSMB7 (100995451): proteasome subunit beta type-7 [K02739; EC 3.4.25.1]
* PSMD2 (100976711): 26S proteasome non-ATPase regulatory subunit 2 [K03028]
* PSMD4 (100995531): 26S proteasome non-ATPase regulatory subunit 4 isoform X2 [K03029]
* 117981154: 26S proteasome non-ATPase regulatory subunit 4 [K03029]
* PSMD14 (100984914): 26S proteasome non-ATPase regulatory subunit 14 isoform X1 [K03030]
* PSMD8 (100985395): 26S proteasome non-ATPase regulatory subunit 8 [K03031]
* PSMD1 (100985251): 26S proteasome non-ATPase regulatory subunit 1 [K03032]
* PSMD3 (100970661): 26S proteasome non-ATPase regulatory subunit 3 [K03033]
* PSMD12 (100993559): 26S proteasome non-ATPase regulatory subunit 12 [K03035]
* PSMD11 (100984564): 26S proteasome non-ATPase regulatory subunit 11 [K03036]
* PSMD6 (100978445): 26S proteasome non-ATPase regulatory subunit 6 [K03037]
* PSMD7 (100969487): 26S proteasome non-ATPase regulatory subunit 7 [K03038]
* PSMD13 (100972978): 26S proteasome non-ATPase regulatory subunit 13 isoform X2 [K03039]
* PSMC2 (100987282): 26S proteasome regulatory subunit 7 [K03061]
* PSMC1 (100967558): 26S proteasome regulatory subunit 4 isoform X1 [K03062]
* 100970738: LOW QUALITY PROTEIN: 26S proteasome regulatory subunit 4-like [K03062]
* PSMC4 (100993683): 26S proteasome regulatory subunit 6B [K03063]
* PSMC6 (100968111): 26S proteasome regulatory subunit 10B isoform X1 [K03064]
* 100995677: 26S proteasome regulatory subunit 10B-like [K03064]
* PSMC3 (100968688): 26S proteasome regulatory subunit 6A isoform X1 [K03065]
* PSMC5 (100969119): 26S proteasome regulatory subunit 8 isoform X2 [K03066]
* TNF (100977674): tumor necrosis factor [K03156]
* TNFRSF1A (100983212): tumor necrosis factor receptor superfamily member 1A [K03158]
* TRAF2 (100982095): TNF receptor-associated factor 2 isoform X1 [K03173; EC 2.3.2.27]
* EIF2S1 (100971732): eukaryotic translation initiation factor 2 subunit 1 [K03237]
* CAT (100994018): catalase [K03781; EC 1.11.1.6]
* ND1 (807884): NADH dehydrogenase subunit 1 [K03878; EC 7.1.1.2]
* ND2 (807883): NADH dehydrogenase subunit 2 [K03879; EC 7.1.1.2]
* ND3 (807879): NADH dehydrogenase subunit 3 [K03880; EC 7.1.1.2]
* ND4 (807875): NADH dehydrogenase subunit 4 [K03881; EC 7.1.1.2]
* ND4L (807881): NADH dehydrogenase subunit 4L [K03882; EC 7.1.1.2]
* ND5 (807878): NADH dehydrogenase subunit 5 [K03883; EC 7.1.1.2]
* ND6 (807873): NADH dehydrogenase subunit 6 [K03884; EC 7.1.1.2]
* NDUFS1 (100967685): NADH-ubiquinone oxidoreductase 75 kDa subunit, mitochondrial isoform X1 [K03934; EC 7.1.1.2]
* NDUFS2 (100978992): NADH dehydrogenase [ubiquinone] iron-sulfur protein 2, mitochondrial isoform X1 [K03935; EC 7.1.1.2]
* NDUFS3 (100996082): NADH dehydrogenase [ubiquinone] iron-sulfur protein 3, mitochondrial [K03936; EC 7.1.1.2]
* NDUFS4 (100980708): NADH dehydrogenase [ubiquinone] iron-sulfur protein 4, mitochondrial isoform X1 [K03937]
* NDUFS5 (100990939): NADH dehydrogenase [ubiquinone] iron-sulfur protein 5 [K03938]
* 106633976: NADH dehydrogenase [ubiquinone] iron-sulfur protein 5-like [K03938]
* NDUFS6 (100985357): NADH dehydrogenase [ubiquinone] iron-sulfur protein 6, mitochondrial [K03939]
* NDUFS7 (103785305): NADH dehydrogenase [ubiquinone] iron-sulfur protein 7, mitochondrial [K03940; EC 7.1.1.2]
* NDUFS8 (100994466): NADH dehydrogenase [ubiquinone] iron-sulfur protein 8, mitochondrial [K03941; EC 7.1.1.2]
* NDUFV1 (100990916): NADH dehydrogenase [ubiquinone] flavoprotein 1, mitochondrial [K03942; EC 7.1.1.2]
* NDUFV2 (100985717): NADH dehydrogenase [ubiquinone] flavoprotein 2, mitochondrial isoform X1 [K03943; EC 7.1.1.2]
* NDUFV3 (100976506): NADH dehydrogenase [ubiquinone] flavoprotein 3, mitochondrial isoform X1 [K03944]
* NDUFA1 (100983914): NADH dehydrogenase [ubiquinone] 1 alpha subcomplex subunit 1 [K03945]
* NDUFA2 (100972118): NADH dehydrogenase [ubiquinone] 1 alpha subcomplex subunit 2 isoform X1 [K03946]
* 100967281: NADH dehydrogenase [ubiquinone] 1 alpha subcomplex subunit 3-like [K03947]
* NDUFA3 (100984764): NADH dehydrogenase [ubiquinone] 1 alpha subcomplex subunit 3 isoform X2 [K03947]
* 117975638: NADH dehydrogenase [ubiquinone] 1 alpha subcomplex subunit 3-like [K03947]
* 117976149: NADH dehydrogenase [ubiquinone] 1 alpha subcomplex subunit 3-like [K03947]
* COXFA4 (100981929): cytochrome c oxidase subunit NDUFA4 [K03948]
* COXFA4L2 (100987609): NADH dehydrogenase (ubiquinone) 1 alpha subcomplex subunit 4 [K03948]
* 100989383: cytochrome c oxidase subunit NDUFA4-like [K03948]
* 112437441: cytochrome c oxidase subunit NDUFA4-like [K03948]
* 112439274: cytochrome c oxidase subunit NDUFA4-like [K03948]
* 112441207: cytochrome c oxidase subunit NDUFA4-like [K03948]
* 117977686: cytochrome c oxidase subunit NDUFA4-like [K03948]
* 117977738: NADH dehydrogenase (ubiquinone) 1 alpha subcomplex subunit 4 [K03948]
* 117977739: LOW QUALITY PROTEIN: cytochrome c oxidase subunit NDUFA4-like [K03948]
* NDUFA5 (100978127): NADH dehydrogenase [ubiquinone] 1 alpha subcomplex subunit 5 isoform X2 [K03949]
* NDUFA6 (100993915): NADH dehydrogenase [ubiquinone] 1 alpha subcomplex subunit 6 [K03950]
* NDUFA7 (100972780): NADH dehydrogenase [ubiquinone] 1 alpha subcomplex subunit 7 [K03951]
* NDUFA8 (100991958): NADH dehydrogenase [ubiquinone] 1 alpha subcomplex subunit 8 [K03952]
* NDUFA9 (100985908): NADH dehydrogenase [ubiquinone] 1 alpha subcomplex subunit 9, mitochondrial [K03953]
* NDUFA10 (100968569): NADH dehydrogenase [ubiquinone] 1 alpha subcomplex subunit 10, mitochondrial [K03954]
* 100989931: acyl carrier protein, mitochondrial [K03955]
* NDUFAB1 (100995502): acyl carrier protein, mitochondrial [K03955]
* 134730600: NADH dehydrogenase (ubiquinone) 1 alpha/beta subcomplex 1, acyl-carrier protein [K03955]
* NDUFA11 (100983552): NADH dehydrogenase [ubiquinone] 1 alpha subcomplex subunit 11 isoform X2 [K03956]
* NDUFB1 (100977796): NADH dehydrogenase [ubiquinone] 1 beta subcomplex subunit 1 [K03957]
* 117979653: NADH dehydrogenase [ubiquinone] 1 beta subcomplex subunit 1-like [K03957]
* 134729960: NADH dehydrogenase (ubiquinone) 1 beta subcomplex subunit 1 [K03957]
* NDUFB2 (100972346): NADH dehydrogenase [ubiquinone] 1 beta subcomplex subunit 2, mitochondrial isoform X1 [K03958]
* NDUFB3 (100976133): NADH dehydrogenase [ubiquinone] 1 beta subcomplex subunit 3 [K03959]
* 100995161: NADH dehydrogenase [ubiquinone] 1 beta subcomplex subunit 3 [K03959]
* NDUFB4 (100974158): NADH dehydrogenase [ubiquinone] 1 beta subcomplex subunit 4 [K03960]
* 100991048: NADH dehydrogenase [ubiquinone] 1 beta subcomplex subunit 4-like [K03960]

The pathway described above: Amyotrophic lateral sclerosis - Pan paniscus (bonobo)
KEGG pathway pps05014
Class: Human Diseases > Neurodegenerative disease
